Pentose phosphate pathway in Rhodoplanes Z2-YC6860

Genome GCF_001579845.1 (Alphaproteobacteria); 6 of 8 orthologous groups present.

- Zwf, Glucose-6-phosphate dehydrogenase (COG0364; EC 1.1.1.49): RHPLAN_RS13750 (WP_068018690.1, 506 aa)
- Pgl, 6-phosphogluconolactonase (COG0363; EC 3.1.1.31): RHPLAN_RS13760 (WP_068018696.1, 242 aa)
- Rpe, Ribulose-5-phosphate 3-epimerase (COG0036; EC 5.1.3.1): RHPLAN_RS17375 (WP_068020243.1, 227 aa)
- RpiA, Ribose 5-phosphate isomerase A (COG0120; EC 5.3.1.6): RHPLAN_RS17040 (WP_068020142.1, 237 aa)
- TktA, Transketolase (COG0021; EC 2.2.1.1): RHPLAN_RS09945 (WP_068030963.1, 666 aa), RHPLAN_RS13735 (WP_084244852.1, 716 aa)
- TalB, Transaldolase (COG0176; EC 2.2.1.2): RHPLAN_RS13740 (WP_068018684.1, 957 aa), RHPLAN_RS27100 (WP_068024728.1, 86 aa)
Not found in this genome: Gnd (COG0362), RpiB (COG0698)
